Vang0155s00070 targets
Vigna angularis, PlantRegMap

Method: promoter motif matches that lie in conserved elements or pass the FunTFBS conservation filter

Targets with a functional binding site (FunTFBS) (31):
Vang0005s00460, Vang0013ss00420, Vang0032ss02020, Vang0063ss00680, Vang0063ss00690, Vang0182s00070, Vang01g03300, Vang01g06710, Vang0204s00030, Vang0268s00200, Vang0300s00010, Vang03g02480, Vang03g18090, Vang03g18100, Vang04g04290, Vang04g06300, Vang04g10070, Vang04g15590, Vang05g07290, Vang0623s00130, Vang06g03940, Vang06g13080, Vang06g25520, Vang07g01840, Vang07g05500,
Vang08g05630, Vang09g00640, Vang09g06860, Vang10g00910, Vang11g08960, Vang11g13810

Targets with a motif in a conserved element (330):
Vang0002ss00360, Vang0002ss01380, Vang0002ss01550, Vang0004ss00360, Vang0004ss00990, Vang0005s00190, Vang0005s00540, Vang0005s00750, Vang0005s01350, Vang0010ss00700, Vang0010ss01230, Vang0010ss01520, Vang0010ss01780, Vang0010ss01790, Vang0010ss02010, Vang0010ss02700, Vang0013ss00710, Vang0013ss00820, Vang0017s01160, Vang0021ss01100, Vang0021ss02400, Vang0021ss02640, Vang0021ss02700, Vang0021ss02750, Vang0022ss02910,
Vang0022ss03610, Vang0022ss03680, Vang0022ss04500, Vang0029ss00290, Vang0030ss00320, Vang0032ss00770, Vang0032ss02340, Vang0033ss00280, Vang0033ss01390, Vang0039ss01000, Vang0039ss01490, Vang0041s00170, Vang0041ss00240, Vang0041ss00350, Vang0045ss01020, Vang0045ss01590, Vang0051s00300, Vang0051s00430, Vang0057s00580, Vang0057ss00950, Vang0057ss01690, Vang0057ss01760, Vang0057ss02230, Vang0058ss00490, Vang0063ss01010,
Vang0065ss00070, Vang0066ss00180, Vang0069ss00630, Vang0069ss01040, Vang0069ss01120, Vang0069ss01390, Vang0069ss01940, Vang0069ss02030, Vang0076s00030, Vang0076s00270, Vang0082s00510, Vang0084s00070, Vang0084s00290, Vang0084s00360, Vang0110s00410, Vang0112s00050, Vang0112s00090, Vang0121s00490, Vang0121s00720, Vang0121s00750, Vang0126s00060, Vang0134s00070, Vang0134s00100, Vang0134s00590, Vang0134s00650,
Vang0145s00550, Vang0148s00170, Vang0155s00180, Vang0171s00160, Vang0172s00080, Vang0172s00560, Vang0172s00590, Vang0174s00270, Vang0174s00310, Vang0176s00320, Vang0190s00150, Vang0191s00150, Vang01g01060, Vang01g02220, Vang01g03310, Vang01g05210, Vang01g05820, Vang01g06930, Vang01g07740, Vang01g08570, Vang01g11030, Vang01g11170, Vang01g11350, Vang01g11910, Vang01g12150,
Vang01g15710, Vang01g16440, Vang01g17220, Vang01g18730, Vang01g19120, Vang0200s00320, Vang0204s00120, Vang0206s00250, Vang0217s00150, Vang0255s00240, Vang0263s00050, Vang0279s00160, Vang0293s00110, Vang0295s00030, Vang02g00010, Vang02g01530, Vang02g03410, Vang02g03730, Vang02g04820, Vang02g06850, Vang02g07780, Vang02g07850, Vang02g08370, Vang02g10040, Vang02g11570,
Vang02g13400, Vang02g13580, Vang02g15100, Vang02g15500, Vang02g15620, Vang0313s00100, Vang0319s00050, Vang0376s00060, Vang0392s00010, Vang0397s00090, Vang03g00210, Vang03g00670, Vang03g00860, Vang03g02210, Vang03g02580, Vang03g02830, Vang03g02870, Vang03g03550, Vang03g03950, Vang03g04240, Vang03g04790, Vang03g04810, Vang03g05220, Vang03g05880, Vang03g06140,
Vang03g06680, Vang03g06830, Vang03g07010, Vang03g07080, Vang03g09310, Vang03g09970, Vang03g10720, Vang03g10810, Vang03g11880, Vang03g12600, Vang03g12740, Vang03g14390, Vang03g15280, Vang03g15460, Vang03g17510, Vang03g17750, Vang0408s00200, Vang0429s00100, Vang0453s00140, Vang0463s00040, Vang0483s00150, Vang04g00290, Vang04g00300, Vang04g00560, Vang04g01060,
Vang04g03580, Vang04g05770, Vang04g05840, Vang04g06260, Vang04g08670, Vang04g08710, Vang04g08760, Vang04g09900, Vang04g10020, Vang04g10950, Vang04g12300, Vang04g12600, Vang04g13580, Vang04g14800, Vang04g15090, Vang04g15930, Vang04g16350, Vang04g16450, Vang0522s00080, Vang0533s00020, Vang0535s00070, Vang0537s00070, Vang0538s00050, Vang05g00480, Vang05g00720,
Vang05g00950, Vang05g00990, Vang05g01300, Vang05g02550, Vang05g03120, Vang05g03220, Vang05g03660, Vang05g04260, Vang05g04680, Vang05g05090, Vang05g05420, Vang05g06820, Vang05g07020, Vang05g07210, Vang05g07450, Vang05g08290, Vang05g08390, Vang05g09140, Vang05g09300, Vang05g09730, Vang05g10380, Vang05g10500, Vang05g10640, Vang0655s00030, Vang0655s00060,
Vang0669s00030, Vang0691s00050, Vang06g01580, Vang06g03180, Vang06g03220, Vang06g03780, Vang06g04830, Vang06g05920, Vang06g06350, Vang06g08110, Vang06g10750, Vang06g12870, Vang06g13250, Vang06g14330, Vang06g15700, Vang06g15920, Vang06g16910, Vang06g18680, Vang06g18700, Vang06g18880, Vang06g19020, Vang06g19700, Vang06g22180, Vang06g23170, Vang06g23670,
Vang06g24720, Vang06g25140, Vang06g26000, Vang0733s00020, Vang0752s00050, Vang0753s00010, Vang07g00500, Vang07g01340, Vang07g01990, Vang07g03230, Vang07g03840, Vang07g03890, Vang07g03930, Vang07g04300, Vang07g04340, Vang07g04680, Vang07g04840, Vang07g05000, Vang07g05620, Vang07g05780, Vang07g08640, Vang0857s00080, Vang0871s00050, Vang0884s00050, Vang0897s00070,
Vang08g00400, Vang08g00800, Vang08g00810, Vang08g02800, Vang08g04490, Vang08g05300, Vang08g06700, Vang08g06790, Vang0900s00020, Vang0924s00020, Vang0925s00020, Vang0937s00020, Vang09g01890, Vang09g02460, Vang09g02820, Vang09g03030, Vang09g04990, Vang09g05350, Vang09g05970, Vang09g07080, Vang1019s00020, Vang1097s00010, Vang1097s00020, Vang10g00250, Vang10g00460,
Vang10g01220, Vang10g02230, Vang10g02650, Vang10g03160, Vang10g03210, Vang10g03320, Vang10g03600, Vang10g03680, Vang11g00580, Vang11g00590, Vang11g01360, Vang11g01930, Vang11g02920, Vang11g06000, Vang11g06540, Vang11g06610, Vang11g06800, Vang11g06810, Vang11g07200, Vang11g07880, Vang11g08500, Vang11g09710, Vang11g10450, Vang11g12220, Vang11g12420,
Vang11g14580, Vang11g17170, Vang11g17220, Vang11g18580, Vang1330s00010
